A KEGG organism pathway
Organism: Yersinia kristensenii (Prokaryotes > Bacteria > Enterobacteria > Yersinia)
Genes are placed on KEGG's reference pathway by orthology. The organism may not use every step.

[Genes]
* wecA (HRD70_05395): UDP-N-acetylglucosamine--undecaprenyl-phosphate N-acetylglucosaminephosphotransferase [K02851; EC 2.7.8.33, 2.7.8.35]
* rffM (HRD70_05450): lipopolysaccharide N-acetylmannosaminouronosyltransferase [K02852; EC 2.4.1.180]
* HRD70_05440: TDP-N-acetylfucosamine:lipid II N-acetylfucosaminyltransferase [K12582; EC 2.4.1.325]
* HRD70_17150: poly-beta-1,6 N-acetyl-D-glucosamine synthase [K11936; EC 2.4.1.-]
* pgaD (HRD70_17145): poly-beta-1,6-N-acetyl-D-glucosamine biosynthesis protein PgaD [K11937]
* HRD70_17995: serine acetyltransferase [K00640; EC 2.3.1.30]
* cysE (HRD70_04930): serine O-acetyltransferase [K00640; EC 2.3.1.30]

This pathway is Exopolysaccharide biosynthesis - Yersinia kristensenii.
KEGG pathway yki00543
Class: Metabolism > Glycan biosynthesis and metabolism
